MapMan bin: Protein translocation > chloroplast > inner envelope TIC translocation system > AAA-ATPase motor complex > FtsH12-FtsHi subcomplex > component FtsHi
Species: Beta vulgaris
Database: MapMan bin assignment (PLAZA 5.0)
Identifier: 23.1.3.4.1.2
Parent bin: Protein translocation > chloroplast > inner envelope TIC translocation system > AAA-ATPase motor complex > FtsH12-FtsHi subcomplex

Genes assigned to this bin (3):
- EL10Ac9g22103
- EL10Ac6g15283
- EL10Ac2g04653
